IMP biosynthesis via salvage pathway in Corynebacterium sphenisci DSM 44792

Class: Purine metabolism. Proteins placed by automatic annotation (unreviewed entries).

Sub-pathway: IMP from hypoxanthine
Step 1 of 1: hypoxanthine phosphoribosyltransferase (EC 2.4.2.8). Genes: CSPHI_10785 (A0A1L7D020)
  GMP + diphosphate = guanine + 5-phospho-alpha-D-ribose 1-diphosphate [RHEA:25424]
  IMP + diphosphate = hypoxanthine + 5-phospho-alpha-D-ribose 1-diphosphate [RHEA:17973]
